Organism: Acanthaster planci. Proteins placed by automatic annotation (unreviewed entries).

Sub-pathway: (R)-mevalonate from acetyl-CoA
Step 2 of 3: hydroxymethylglutaryl-CoA synthase (EC 2.3.3.10). Genes: LOC110985133 (A0A8B7ZEI1)
  acetoacetyl-CoA + acetyl-CoA + H2O = (3S)-3-hydroxy-3-methylglutaryl-CoA + CoA + H(+) [RHEA:10188]
Step 3 of 3: hydroxymethylglutaryl-CoA reductase (NADPH) (EC 1.1.1.34). Genes: LOC110986789 (A0A8B7ZGA7)
  (R)-mevalonate + 2 NADP(+) + CoA = (3S)-3-hydroxy-3-methylglutaryl-CoA + 2 NADPH + 2 H(+) [RHEA:15989]

Pathway: (R)-mevalonate biosynthesis (metabolic intermediate biosynthesis) in Acanthaster planci.
